MapMan bin: Cellular respiration > oxidative phosphorylation > cytochrome c reductase complex > Rieske iron-sulphur component UCR1
Species: Lupinus albus
Database: MapMan bin assignment (PLAZA 5.0)
Identifier: 2.4.3.4
Parent bin: Cellular respiration > oxidative phosphorylation > cytochrome c reductase complex

Genes assigned to this bin (3):
- Lalb_Chr06g0173841
- Lalb_Chr14g0364111
- Lalb_Chr24g0401001
